Ubiquinone biosynthesis in Permianibacter aggregans

Class: Cofactor biosynthesis. Proteins placed by automatic annotation (unreviewed entries).

Member: chorismate lyase (EC 4.1.3.40). Genes: ubiC (EV696_11094, A0A4R6ULI5)
  chorismate = 4-hydroxybenzoate + pyruvate [RHEA:16505]
Member: 4-hydroxybenzoate polyprenyltransferase (EC 2.5.1.39). Genes: ubiA (EV696_11095, A0A4R6UPU1)
  all-trans-octaprenyl diphosphate + 4-hydroxybenzoate = 4-hydroxy-3-(all-trans-octaprenyl)benzoate + diphosphate [RHEA:27782]
Member: 2-methoxy-6-polyprenyl-1,4-benzoquinol methylase (EC 2.1.1.201); demethylmenaquinone methyltransferase (EC 2.1.1.163). Genes: ubiE (EV696_10553, A0A4R6UTA5)
  a 2-methoxy-6-(all-trans-polyprenyl)benzene-1,4-diol + S-adenosyl-L-methionine = a 5-methoxy-2-methyl-3-(all-trans-polyprenyl)benzene-1,4-diol + S-adenosyl-L-homocysteine + H(+) [RHEA:28286]
  a 2-demethylmenaquinol + S-adenosyl-L-methionine = a menaquinol + S-adenosyl-L-homocysteine + H(+) [RHEA:42640]
Member: 4-hydroxy-3-polyprenylbenzoate decarboxylase (EC 4.1.1.98). Genes: ubiD (EV696_10333, A0A4R6UW16)
  a 4-hydroxy-3-(all-trans-polyprenyl)benzoate + H(+) = a 2-(all-trans-polyprenyl)phenol + CO2 [RHEA:41680]
Member: 3-demethylubiquinol 3-O-methyltransferase (EC 2.1.1.64); 2-polyprenyl-6-hydroxyphenol methylase (EC 2.1.1.222). Genes: ubiG (EV696_10158, A0A4R6UYE7)
  a 3-demethylubiquinol + S-adenosyl-L-methionine = a ubiquinol + S-adenosyl-L-homocysteine + H(+) [RHEA:44380]
  a 3-(all-trans-polyprenyl)benzene-1,2-diol + S-adenosyl-L-methionine = a 2-methoxy-6-(all-trans-polyprenyl)phenol + S-adenosyl-L-homocysteine + H(+) [RHEA:31411]
Member: 3-demethoxyubiquinol 3-hydroxylase (EC 1.14.99.60). Genes: coq7 (EV696_104133, A0A4R6UQA6)
  a 5-methoxy-2-methyl-3-(all-trans-polyprenyl)benzene-1,4-diol + AH2 + O2 = a 3-demethylubiquinol + A + H2O [RHEA:50908]
Other members. Genes: ubiU (EV696_12831, A0A4R6UAT6), EV696_12530 (A0A4R6UC22), ubiV (EV696_12832, A0A4R6UCD1), EV696_12551 (A0A4R6UG59), ubiJ (EV696_10552, A0A4R6UPD7), ubiK (EV696_11016, A0A4R6UVA2), ubiB (EV696_10551, A0A4V3D7S6)
